A KEGG organism pathway
Organism: Nocardioides euryhalodurans (Prokaryotes > Bacteria > Actinomycetota > Nocardioides)
Genes are placed on KEGG's reference pathway by orthology. The organism may not use every step.

Genes
- EXE57_16710: Ku protein [K10979]
- EXE57_16725: DNA ligase [K01971; EC 6.5.1.1]
- EXE57_16735: ATP-dependent DNA ligase [K01971; EC 6.5.1.1]

Name of this pathway: Non-homologous end-joining - Nocardioides euryhalodurans
KEGG pathway noy03450
Class: Genetic Information Processing > Replication and repair

Nonhomologous end joining (NHEJ) eliminates DNA double-strand breaks (DSBs) by direct ligation. NHEJ involves binding of the KU heterodimer to double-stranded DNA ends, recruitment of DNA-PKcs (MRX complex in yeast), processing of ends, and recruitment of the DNA ligase IV (LIG4)-XRCC4 complex, which brings about ligation. A recent study shows that bacteria accomplish NHEJ using just two proteins (Ku and DNA ligase), whereas eukaryotes require many factors. NHEJ repairs DSBs at all stages of the cell cycle, bringing about the ligation of two DNA DSBs without the need for sequence homology, and so is error-prone.
